Cell cycle organisation > DNA replication > preinitiation
Beta vulgaris, MapMan bin assignment (PLAZA 5.0)

Identifier: 13.2.1
Parent bin: Cell cycle organisation > DNA replication
Child terms with annotated genes: Cell cycle organisation > DNA replication > preinitiation > origin recognition complex (10); Cell cycle organisation > DNA replication > preinitiation > MCM replicative DNA helicase complex (8); Cell cycle organisation > DNA replication > preinitiation > helicase auxiliary factor (CDT1) (3); Cell cycle organisation > DNA replication > preinitiation > helicase loading factor (CDC6) (1); Cell cycle organisation > DNA replication > preinitiation > DNA topoisomerase (TOP1) (1); Cell cycle organisation > DNA replication > preinitiation > DNA topoisomerase (TOP2) (1); Cell cycle organisation > DNA replication > preinitiation > chromatin stabilizing factor (TSK) (1)

Cell cycle organisation > DNA replication > preinitiation > origin recognition complex (10):
EL10Ac2g04116 EL10Ac3g06655 EL10Ac6g14273 EL10Ac6g13193 EL10Ac4g10265 EL10Ac4g10281 EL10Ac2g03274 EL10Ac2g03131 EL10Ac4g08387 EL10Ac1g00402

Cell cycle organisation > DNA replication > preinitiation > MCM replicative DNA helicase complex (8):
EL10Ac2g04254, EL10Ac5g11113, EL10Ac7g17302, EL10Ac8g18836, EL10Ac8g19503, EL10Ac9g21675, EL10As10g23969, EL10As5g23528

Cell cycle organisation > DNA replication > preinitiation > helicase auxiliary factor (CDT1) (3):
EL10Ac6g15650, EL10Ac7g18099, EL10Ac5g10416

Cell cycle organisation > DNA replication > preinitiation > helicase loading factor (CDC6) (1):
EL10Ac7g16143

Cell cycle organisation > DNA replication > preinitiation > DNA topoisomerase (TOP1) (1):
EL10Ac4g07649

Cell cycle organisation > DNA replication > preinitiation > DNA topoisomerase (TOP2) (1):
EL10Ac2g04344

Cell cycle organisation > DNA replication > preinitiation > chromatin stabilizing factor (TSK) (1):
EL10Ac6g15267
